# Biotin metabolism - Pediococcus damnosus
KEGG pathway pdm00780
Organism: Pediococcus damnosus (Prokaryotes > Bacteria > Bacilli > Pediococcus)
Genes are placed on KEGG's reference pathway by orthology. The organism may not use every step.
Only part of this genome's gene assignments is listed here.
Class: Metabolism > Metabolism of cofactors and vitamins

Biotin (vitamin H or vitamin B7) is the essential cofactor of biotin-dependent carboxylases, such as pyruvate carboxylase and acetyl-CoA carboxylase. Mammals cannot synthesize biotin, while in bacteria, fungi, and plants it is synthesized from pimelate thioester through different pathways. In E. coli and many organisms, pimelate thioester is derived from malonyl-ACP. The pathway starts with the methylation to malonyl-ACP methyl ester, followed by the fatty acid chain elongation cycle to form pimeloyl-ACP methyl ester, which is then demethylated to form pimeloyl-ACP. Pimeloyl-ACP is converted to biotin through the final four steps in the biotin bicyclic ring assembly, which are conserved among biotin-producing organisms. In B. subtilis, biotin is derived from pimeloyl-ACP formed by oxidative cleavage of long-chain acyl-ACPs. Some bacteria synthesize biotin from pimeloyl-CoA derived from pimelate. Biotin is covalently attached to biotin-dependent carboxylase by biotin protein ligase, also known as holocarboxylase synthase in mammals, to form an active holocarboxylase. After degradation of the biotinylated carboxylase into biocytin, it is further degraded by biotinidase to release free biotin, which is recycled in holocarboxylase synthesis. Biotin is catabolized by beta-oxidation of the valeric acid side chain or oxidation of sulfur in the heterocyclic ring.

Reactions:
* 3-Hydroxyglutaryl-[acp] methyl ester => Enoylglutaryl-[acp] methyl ester. 3-Hydroxyglutaryl-[acp] methyl ester <=> Enoylglutaryl-[acp] methyl ester + H2O (R10117, EC 4.2.1.59). Catalysed by 3-hydroxyacyl-[acyl-carrier-protein] dehydratase: ADU72_0122.
* 3-Hydroxypimeloyl-[acp] methyl ester => Enoylpimeloyl-[acp] methyl ester. 3-Hydroxypimeloyl-[acp] methyl ester <=> Enoylpimeloyl-[acp] methyl ester + H2O (R10121, EC 4.2.1.59). Catalysed by 3-hydroxyacyl-[acyl-carrier-protein] dehydratase: ADU72_0122.
* Biotin => Biotinyl-5'-AMP. ATP + Biotin <=> Diphosphate + Biotinyl-5'-AMP (R01074, EC 6.3.4.15). Catalysed by BirA family transcriptional regulator, biotin operon repressor / biotin---[acetyl-CoA-carboxylase] ligase: ADU72_0624.
* Biotinyl-5'-AMP => Holo-[carboxylase]. Biotinyl-5'-AMP + Apo-[carboxylase] <=> AMP + Holo-[carboxylase] (R05145, EC 6.3.4.15). Catalysed by BirA family transcriptional regulator, biotin operon repressor / biotin---[acetyl-CoA-carboxylase] ligase: ADU72_0624.
